Heparin biosynthesis in Phyllostomus discolor

Class: Glycan metabolism. Proteins placed by automatic annotation (unreviewed entries).

Member: heparosan-N-sulfate-glucuronate 5-epimerase (EC 5.1.3.17). Genes: GLCE (A0A6J2L1S9)
  [heparosan-N-sulfate](n) = [heparan-N-sulfate](n) [RHEA:20197]
Member: [heparan sulfate]-glucosamine N-sulfotransferase (EC 2.8.2.8). Genes: NDST1 (A0A6J2MZG3)
  alpha-D-glucosaminyl-[heparan sulfate](n) + 3'-phosphoadenylyl sulfate = N-sulfo-alpha-D-glucosaminyl-[heparan sulfate](n) + adenosine 3',5'-bisphosphate + 2 H(+) [RHEA:21980]
Other members. Genes: NDST2 (A0A6J2LHX1), LOC114502535 (A0A6J2M7L8)
